Organism: Oryza barthii

Inferred computationally, by protein orthology, from the curated rice pathway; names of forms and residue numbers follow that pathway's proteins.

Steps, following the curated links (steps without a link are placed after those that make their inputs):

Step 1. fungal pathogen recognition step1 by LYP6
LYP6 (OBART06G06880) [plasma membrane] + chitin [extracellular region] -> chitin:LYP6 [plasma membrane]
Where:
  chitin = complex of GlcNAc
  GlcNAc = aldehydo-N-acetyl-D-glucosamine
  chitin:LYP6 = complex of LYP6 (OBART06G06880), chitin (from fungal pathogen)
  chitin (from fungal pathogen) = complex of GlcNAc
Followed by: step 2

Step 2. Fungal recognition step 2: LYP6:chitin activates CERK1
CERK1:RacGEF1 + chitin:LYP6 -> chitin:LYP6:phospho-CERK1:RacGEF1
Compartment: plasma membrane
Where:
  CERK1:RacGEF1 = complex of OBART01G37310, CERK1 (OBART08G21970)
  chitin:LYP6:phospho-CERK1:RacGEF1 = complex of chitin:LYP6, phospho-phosphorylated-CERK1 (OBART08G21970), OBART01G37310
  phospho-phosphorylated-CERK1 (OBART08G21970): with phosphorylated residue
Followed by: step 3

Step 3. Fungal recognition by LYP6 step 3: activation of Rac1
GTP [cytosol] + Rac1GTPase:GDP [plasma membrane] -> GDP [cytosol] + Rac1GTPase:GTP [plasma membrane]
Catalyst: chitin:LYP6:phospho-CERK1:RacGEF1 [plasma membrane], guanyl-nucleotide exchange factor activity
Where:
  Rac1GTPase:GDP = complex of RAC1 (OBART01G08150), GDP
  Rac1GTPase:GTP = complex of RAC1 (OBART01G08150)
Followed by: step 10

Step 4. Fungal recognition step 2: CEBiP:chitin activates CERK1
CERK1:RacGEF1 + 2xCEBiP:Chitin -> Chitin:CEBiP:PhosCERK1:RacGEF1
Compartment: plasma membrane
Where:
  2xCEBiP:Chitin = complex of 2 CEBiP (OBART03G02680), chitin (from fungal pathogen)
  Chitin:CEBiP:PhosCERK1:RacGEF1 = complex of OBART01G37310, phospho-phosphorylated-CERK1 (OBART08G21970), 2xCEBiP:Chitin

Step 5. Fungal recognition Step 3: activation of Rac1 by Chitin: CEBiP:-phospho-CERK1:RacGEF1
GTP [cytosol] + 2 Rac1GTPase:GDP [plasma membrane] -> GDP [cytosol] + Rac1GTPase:GTP [plasma membrane]
Catalyst: Chitin:CEBiP:PhosCERK1:RacGEF1 [plasma membrane], guanyl-nucleotide exchange factor activity
Followed by: step 10

Step 6. Fungal recognition by LYP4 step 3: activation of Rac1
GTP [cytosol] + Rac1GTPase:GDP [plasma membrane] -> GDP [cytosol] + Rac1GTPase:GTP [plasma membrane]
Catalyst: chitin:LYP4:phospho-CERK1:RacGEF1 [plasma membrane], guanyl-nucleotide exchange factor activity
Where:
  chitin:LYP4:phospho-CERK1:RacGEF1 = complex of chitin:LYP4, phospho-phosphorylated-CERK1 (OBART08G21970), OBART01G37310
  chitin:LYP4 = complex of LYP4 (OBART09G12410), chitin (from fungal pathogen)
Followed by: step 10

Step 7. Bacterial pathogen recognition by LYP4 step 3: activation of Rac1
GTP [cytosol] + Rac1GTPase:GDP [plasma membrane] -> GDP [cytosol] + Rac1GTPase:GTP [plasma membrane]
Catalyst: peptidoglycan:LYP4:Phospho-CERK1:RacGEF1: [plasma membrane], guanyl-nucleotide exchange factor activity
Where:
  peptidoglycan:LYP4:Phospho-CERK1:RacGEF1: = complex of peptidoglycan:LYP4, phospho-phosphorylated-CERK1 (OBART08G21970), OBART01G37310
  peptidoglycan:LYP4 = complex of LYP4 (OBART09G12410), Peptidoglycan (from bacterial pathogen)
  Peptidoglycan (from bacterial pathogen) = complex of peptidoglycan
  peptidoglycan (as a complex) = complex of peptidoglycan
Followed by: step 10

Step 8. dephosphorylation of Rac1:GTP
GDP [cytosol] + Rac1GTPase:GTP [plasma membrane] -> GTP [cytosol] + Rac1GTPase:GDP [plasma membrane]
Positive regulators: OBART07G25080 [nucleoplasm]

Step 9. Bacterial recognition by LYP6 step3:activation of Rac1 by LYP6:phospho-CERK1:RacGEF1
GTP [cytosol] + Rac1GTPase:GDP [plasma membrane] -> GDP [cytosol] + Rac1GTPase:GTP [plasma membrane]
Catalyst: peptidoglycan:LYP6:phospho-CERK1:RacGEF1: [plasma membrane], GTP-dependent protein kinase activity (EC 2.7.11)
Where:
  peptidoglycan:LYP6:phospho-CERK1:RacGEF1: = complex of peptidoglycan:LYP6, phospho-phosphorylated-CERK1 (OBART08G21970), OBART01G37310
  peptidoglycan:LYP6 = complex of LYP6 (OBART06G06880), Peptidoglycan (from bacterial pathogen)
Followed by: step 10

Step 10. RBOHB generate superoxide in plasma membrane in response to biotic stress
O2 + NADPH -> NADP+ + H+ + O2.-
Compartment: cytosol
Catalyst: phospho-phosphorylated-RBOHB (OBART01G15250) [plasma membrane], oxidoreductase activity, acting on NAD(P)H (EC 1.6)
Where:
  O2.- = superoxide
  phospho-phosphorylated-RBOHB (OBART01G15250): with phosphorylated residue

Step 11. phosphorylation of SPL11
SPL11 (OBART12G16300) -> phospho-phosphorylated-SPL11 (OBART12G16300)
Compartment: nucleoplasm
Catalyst: OBART07G25080, protein kinase activity
Where:
  phospho-phosphorylated-SPL11 (OBART12G16300): with phosphorylated residue

Step 12. ubiquitination of SPIN6
OBART07G25080 -> OBART07G25080 {ubiquitinylated lysine}
Compartment: nucleoplasm
Catalyst: phospho-phosphorylated-SPL11 (OBART12G16300), ubiquitin-ubiquitin ligase activity

Step 13. Superoxide dismutase cytosol
H+ + O2.- -> O2 + H2O2
Compartment: cytosol
Catalyst: SOD/SODCC, superoxide dismutase copper chaperone activity
Where:
  SOD/SODCC = any of OBART07G25530, OBART03G17360
Follows, from another pathway: RBOHs generate superoxide from oxygen in plasma membrane
Leads on, in another pathway, to: Catalase cytosol

Step 14. phosphorylation of RBOHB by SDS2 complex
RBOHB (OBART01G15250) -> phospho-phosphorylated-RBOHB (OBART01G15250)
Compartment: plasma membrane
Catalyst: phospho-phosphorylated-RLCK176 (OBART05G00810) [cytosol], protein kinase activity
Where:
  phospho-phosphorylated-RLCK176 (OBART05G00810): with phosphorylated residue

Step 15. fungal pathogen recognition step1 by LYP4
LYP4 (OBART09G12410) [plasma membrane] + chitin [extracellular region] -> chitin:LYP4 [plasma membrane]

Participating genes (12): OBART01G08150, OBART01G15250, OBART01G37310, OBART03G02680, OBART03G17360, OBART05G00810, OBART06G06880, OBART07G25080, OBART07G25530, OBART08G21970, OBART09G12410, OBART12G16300

Pathway: Recognition of fungal and bacterial pathogens and immunity response
Plant Reactome R-OBA-9611432; GO: response to stress (GO:0006950)

Part of: Responses to stimuli: biotic stimuli and stresses